EMBL GEMs Acinetobacter ursingii DSM 16037 CIP 107286: genome-scale metabolic model of Acinetobacter ursingii DSM 16037 CIP 107286
Built automatically with CarveMe from the RefSeq genome (Machado et al. 2018, PMID 30192979).

The model has 1851 reactions, 1321 metabolites and 776 genes. Metabolites by compartment: cytosol 813, periplasm 297, extracellular space 211.
The model file names no subsystems; reactions are grouped by the subsystem or pathway that their identifiers have in BiGG, VMH, KEGG or MetaCyc, so a group may be only a fragment of its pathway.

Subsystems (reactions, genes):
- Exchange and demand reactions: 208, 0
- Transport, Inner Membrane: 187, 80
- Transport, Outer Membrane Porin: 163, 7
- Glycerophospholipid metabolism: 158, 15
- Cell Envelope Biosynthesis: 124, 43
- Cofactor and Prosthetic Group Biosynthesis: 123, 105
- Nucleotide Salvage Pathway: 85, 62
- Alternate Carbon Metabolism: 67, 60
- Transport: 54, 44
- Inorganic Ion Transport and Metabolism: 45, 35
- Membrane Lipid Metabolism: 43, 26
- Transport, extracellular: 39, 29
- Transport, Outer Membrane: 36, 11
- Arginine and proline metabolism: 29, 21
- Oxidative Phosphorylation: 29, 48
- Murein Recycling: 24, 19
- Purine and Pyrimidine Biosynthesis: 23, 21
- Lipopolysaccharide Biosynthesis / Recycling: 21, 14
- Tyrosine, Tryptophan, and Phenylalanine Metabolism: 19, 24
- Valine, leucine, and isoleucine metabolism: 18, 16
- Lysine metabolism: 17, 8
- Aromatic Compounds Degradation, B Ketoadipate pathway: 17, 14
- Glycolysis / Gluconeogenesis: 15, 18
- Reactions with no subsystem: 15, 12
- Methionine Metabolism: 14, 15
- Histidine metabolism: 14, 11
- Cysteine Metabolism: 12, 20
- Folate Metabolism: 12, 11
- Threonine and Lysine Metabolism: 12, 11
- Pyruvate metabolism: 11, 14
- Citric Acid Cycle: 11, 14
- Murein Biosynthesis: 11, 8
- PHAs Metabolism: 10, 1
- Alanine and Aspartate Metabolism: 9, 12
- Glycine and Serine Metabolism: 8, 10
- Anaplerotic Reactions: 8, 9
- Nitrogen metabolism: 7, 4
- Pentose phosphate pathway: 7, 5
- 4 hydroxyphenylacetate catabolism: 6, 3
- Carbohydrates and related molecules: 6, 3
- Glutamate metabolism: 6, 9
- Vitamins and Cofactor Biosynthesis: 5, 3
- Methylglyoxal Metabolism: 5, 7
- Lipids: 4, 1
- Sulfur metabolism: 4, 4
- Aromatic Compound degradation: 4, 2
- NAD Metabolism: 4, 2
- Fatty Acid Degradation: 3, 4
- Riboflavin metabolism: 3, 3
- Butanoate metabolism: 3, 2
- Nucleotides and nucleic acids: 3, 1
- Nucleotides: 3, 3
- Fatty Acid Metabolism: 3, 3
- Folate biosynthesis: 3, 2
- Fatty acid activation: 3, 1
- Phosphate and sulfur: 3, 1
- Central Metabolism: 3, 6
- Glyoxylate Metabolism: 3, 3
- Glycine, serine, alanine, and threonine metabolism: 3, 1
- Glycolysis: 2, 1
- Tyrosine metabolism: 2, 2
- Thiamine metabolism: 2, 1
- TCA cycle: 2, 2
- Glycerolipid metabolism: 2, 3
- Redox Metabolism: 2, 2
- Glycine, serine and threonine metabolism: 2, 3
- Alternate Carbon and Nitrogen source, Amines and Polyamines Metabolism: 2, 3
- Other Amino Acid Metabolism: 2, 3
- Galactose metabolism: 2, 0
- Glyoxylate and dicarboxylate metabolism: 2, 3
- Glutathione metabolism: 2, 2
- Putative Transporters: 2, 1
- Amino acids and related molecules: 2, 0
- Channel-type facilitator: 2, 6
- Biomass and maintenance functions: 2, 3
- Amino Acid Metabolism: 2, 2
- Gluconeogenesis: 2, 2
- Respiration: 2, 3
- Benzoate degradation: 1, 2
- Urea cycle and metabolism of amino groups: 1, 1
- Aminosugars metabolism: 1, 0
- IMP Biosynthesis: 1, 2
- Phenylalanine, tyrosine and tryptophan biosynthesis: 1, 0
- Alanine, aspartate and glutamate metabolism: 1, 1
- Transport, ABC system: 1, 0
- Pyrimidine metabolism: 1, 1
- Purine metabolism: 1, 0
- Tetrahydrobiopterin: 1, 1
- Valine, leucine and isoleucine degradation: 1, 0
- Methane metabolism: 1, 2
- Energy Metabolism: 1, 0
- Membrane bioenergetics: 1, 0
- Photosynthesis: 1, 0
- Polyprenyl Metabolism: 1, 1
- Inositol Metabolism: 1, 0
- Propanoate metabolism: 1, 0
- Other: 1, 0
- Nitrite metabolism: 1, 1
- Aromatic Acid Breakdown: 1, 2
- Homogentisate Pathway: 1, 0
- Vitamin B6 metabolism: 1, 1
- Pyridoxine Metabolism: 1, 1
- Oxidoreduction of electron transfer metabolites: 1, 1
- Cofactor and Prosthetic Group Metabolism: 1, 4
- Tryptophan metabolism: 1, 5
- UREA CYCLE: 1, 7

Biomass reaction Biomass reaction: 0.000215957 10-Formyltetrahydrofolate + 0.497466 L-Alanine + 0.000215957 S-Adenosyl-L-methionine + 0.286451 L-Arginine + 0.233442 L-Asparagine + 0.233442 L-Aspartate + 52.4155 ATP + 0.00504062 Calcium + 0.00504062 Chloride + 0.000557809 Coenzyme A + 9.68419e-05 Co2+ + 0.129292 CTP + 0.000686609 Cu2+ + 0.0886878 L-Cysteine + 0.0253397 DATP + 0.0261638 DCTP + 0.0261638 DGTP + 0.0253397 DTTP + 0.000215957 Flavin adenine dinucleotide oxidized + 0.00650293 Fe2+ + 0.00756142 Fe3+ + 0.254849 L-Glutamine + 0.254849 L-Glutamate + 0.59329 Glycine + 0.208303 GTP + 47.0666 H2O + 0.0917461 L-Histidine + 0.281354 L-Isoleucine + 0.189029 Potassium + 0.436303 L-Leucine + 0.332324 L-Lysine + 0.148832 L-Methionine + 0.00840103 Magnesium + 0.000215957 5,10-Methylenetetrahydrofolate + 0.000669178 Mn2+ + 9.68419e-05 Menaquinol 8 + 0.00177318 Nicotinamide adenine dinucleotide + 0.000432883 Nicotinamide adenine dinucleotide phosphate + 0.179414 L-Phenylalanine + 0.214074 L-Proline + 0.000215957 Pyridoxal 5'-phosphate + 0.000215957 Riboflavin + 0.208977 L-Serine + 0.004201 Sulfate + 0.000215957 5,6,7,8-Tetrahydrofolate + 0.000215957 Thiamine diphosphate + 0.245675 L-Threonine + 0.0550478 L-Tryptophan + 0.133541 L-Tyrosine + 0.0968419 Undecaprenyl-diphospho-N-acetylmuramoyl-(N-acetylglucosamine)-L-ala-D-glu-meso-2,6-diaminopimeloyl-D-ala-D-ala + 0.139553 UTP + 0.409798 L-Valine + 0.000330231 Zinc => 52.2462 ADP + 52.2462 H+ + 52.242 Phosphate + 0.749462 Diphosphate